Organism: Musa acuminata
Source: MapMan bin assignment (PLAZA 5.0)

Genes assigned to this bin (4):
Ma01_g14720, Ma02_g16500, Ma07_g11610, Ma10_g25590

MapMan bin: RNA biosynthesis > RNA polymerase II-dependent transcription > transcription initiation > basal transcription factor (TFIIb)
Identifier: 15.3.3.2
Parent bin: RNA biosynthesis > RNA polymerase II-dependent transcription > transcription initiation
